Lipoprotein biosynthesis (N-acyl transfer) in Longimonas halophila

Class: Protein modification. Proteins placed by automatic annotation (unreviewed entries).

Member: apolipoprotein N-acyltransferase (EC 2.3.1.269). Genes: lnt (CRI93_08000, A0A2H3P100)
  N-terminal S-1,2-diacyl-sn-glyceryl-L-cysteinyl-[lipoprotein] + a glycerophospholipid = N-acyl-S-1,2-diacyl-sn-glyceryl-L-cysteinyl-[lipoprotein] + a 2-acyl-sn-glycero-3-phospholipid + H(+) [RHEA:48228]
